Clusters of the STRING functional association network
Organism: Roseomonas rosea
Each line gives the genes, then the name.

SHJ89198.1 (Peptide/nickel transport system permease protein); SHJ89220.1 (Peptide/nickel transport system permease protein); SHJ89240.1 (Peptide/nickel transport system substrate-binding protein); SHJ89267.1 (Enamine deaminase RidA, house cleaning of reactive enamine intermediat); SHJ89298.1 (NAD dependent epimerase/dehydratase family protein); SHJ89319.1 (Oligopeptide transport system ATP-binding protein); SHJ89342.1 (Peptide/nickel transport system ATP-binding protein); SHJ89369.1 (D-galactarolactone cycloisomerase); SHJ89417.1 (Hypothetical protein); SHJ89440.1 (Hypothetical protein) -> Mixed, incl. Endoribonuclease L-PSP/chorismate mutase-like, and Galactose metabolic process
SHJ89198.1 (Peptide/nickel transport system permease protein); SHJ89220.1 (Peptide/nickel transport system permease protein); SHJ89240.1 (Peptide/nickel transport system substrate-binding protein); SHJ89319.1 (Oligopeptide transport system ATP-binding protein); SHJ89342.1 (Peptide/nickel transport system ATP-binding protein) -> Oligopeptide/dipeptide transporter, C-terminal region, and Nickel cation transmembrane transporter activity
SHK41585.1 (Hypothetical protein); SHK41606.1 (N-formylglutamate amidohydrolase); SHK41639.1 (Acetylornithine deacetylase/Succinyl-diaminopimelate desuccinylase); SHK41666.1 (Peptide/nickel transport system substrate-binding protein); SHK41692.1 (Peptide/nickel transport system permease protein); SHK41722.1 (Peptide/nickel transport system permease protein); SHK41744.1 (Peptide/nickel transport system ATP-binding protein); SHK41774.1 (Transcriptional regulator, GntR family); SHK41804.1 (N-formylglutamate amidohydrolase); SHK41831.1 (Carbon-monoxide dehydrogenase large subunit) -> Mixed, incl. N-formylglutamate amidohydrolase, and Acetylornithine deacetylase activity
SHK41666.1 (Peptide/nickel transport system substrate-binding protein); SHK41692.1 (Peptide/nickel transport system permease protein); SHK41722.1 (Peptide/nickel transport system permease protein); SHK41744.1 (Peptide/nickel transport system ATP-binding protein); SHK41774.1 (Transcriptional regulator, GntR family) -> Solute-binding protein family 5, conserved site, and Nickel cation transmembrane transporter activity
SHI56372.1 (Hypothetical protein); SHI56412.1 (Microcin C transport system ATP-binding protein); SHI56450.1 (Microcin C transport system permease protein); SHI56483.1 (Microcin C transport system permease protein); SHI56516.1 (Microcin C transport system substrate-binding protein) -> Mixed, incl. Peptide transmembrane transporter activity, and Oligopeptide transport permease C-like, N-terminal domain
SHI34957.1 (ABC-2 type transport system permease protein); SHI40758.1 (HlyD family secretion protein); SHI40792.1 (Ribosome-dependent ATPase); SHI40823.1 (ABC-2 type transport system permease protein); SHI60601.1 (Biotin transport system substrate-specific component); SHJ85022.1 (ABC-2 type transport system ATP-binding protein); SHK21292.1 (NADP-dependent 3-hydroxy acid dehydrogenase YdfG); SHK21315.1 (ABC-2 type transport system permease protein); SHK21355.1 (Ribosome-dependent ATPase); SHK21388.1 (HlyD family secretion protein) -> ABC-2 transporter, and Vitamin transmembrane transport
SHI46754.1 (Homoserine O-acetyltransferase); SHI59566.1 (Homoserine O-acetyltransferase); metXA (Homoserine O-acetyltransferase); SHI72710.1 (Methionine biosynthesis protein MetW); SHK08231.1 (O-acetylhomoserine sulfhydrylase) -> Homoserine O-acetyltransferase activity, and De novo L-methionine biosynthetic process
SHI34957.1 (ABC-2 type transport system permease protein); SHI40758.1 (HlyD family secretion protein); SHI40792.1 (Ribosome-dependent ATPase); SHI40823.1 (ABC-2 type transport system permease protein); SHJ85022.1 (ABC-2 type transport system ATP-binding protein) -> ABC-2 transporter, and RND efflux pump, membrane fusion protein, barrel-sandwich domain
SHI42101.1 (Peptide/nickel transport system substrate-binding protein); SHI42137.1 (N-acyl-D-amino-acid deacylase); SHI73419.1 (Peptide/nickel transport system substrate-binding protein); SHI83200.1 (Microcystin degradation protein MlrC, contains DUF1485 domain); SHI96354.1 (Tripartite-type tricarboxylate transporter, receptor component TctC); SHI96422.1 (Dienelactone hydrolase); SHI96457.1 (Microcystin degradation protein MlrC, contains DUF1485 domain) -> Mixed, incl. MlrC C-terminus, and Other glycan degradation
SHI56902.1 (General L-amino acid transport system ATP-binding protein); SHI56933.1 (General L-amino acid transport system permease protein); SHI56965.1 (General L-amino acid transport system permease protein); SHI57001.1 (General L-amino acid transport system substrate-binding protein); SHI69056.1 (2-methylcitrate dehydratase PrpD); SHI69093.1 (Branched-chain amino acid aminotransferase); SHI69125.1 (Polar amino acid transport system ATP-binding protein); SHI69161.1 (Polar amino acid transport system permease protein); SHI69200.1 (Polar amino acid transport system permease protein); SHI69243.1 (Amino acid ABC transporter substrate-binding protein, PAAT family (TC ); SHI69277.1 (Transcriptional regulator, XRE family with cupin sensor); SHI69338.1 (Formimidoylglutamate deiminase); SHJ08110.1 (Amino acid ABC transporter substrate-binding protein, PAAT family (TC ); SHJ09845.1 (Hypothetical protein); SHJ16887.1 (Tripartite-type tricarboxylate transporter, receptor component TctC); SHJ16923.1 (Amino acid ABC transporter ATP-binding protein, PAAT family (TC 3.A.1.); SHJ16954.1 (Polar amino acid transport system permease protein); SHJ16984.1 (Polar amino acid transport system permease protein); SHJ17024.1 (Amino acid ABC transporter substrate-binding protein, PAAT family (TC ); SHJ17051.1 (Isopenicillin N synthase); SHJ17086.1 (GntR family transcriptional regulator, histidine utilization repressor); hutU (Urocanate hydratase); hutH (Histidine ammonia-lyase); hutI (Imidazolonepropionase); SHJ17212.1 (Peptide/nickel transport system substrate-binding protein); SHJ17274.1 (L-ascorbate metabolism protein UlaG, beta-lactamase superfamily); SHJ42929.1 (DNA-binding transcriptional regulator, MarR family); SHJ42951.1 (Uncharacterized conserved protein YbaA, DUF1428 family); SHJ42983.1 (Hypothetical protein); SHJ43012.1 (General L-amino acid transport system substrate-binding protein); SHJ43093.1 (Hypothetical protein); SHJ62651.1 (Polar amino acid transport system permease protein); SHJ62693.1 (Polar amino acid transport system permease protein); SHJ62733.1 (Polar amino acid transport system substrate-binding protein); SHJ78677.1 (General L-amino acid transport system substrate-binding protein); SHJ84561.1 (ABC-type amino acid transport substrate-binding protein); SHJ88991.1 (DNA-binding transcriptional regulator, GntR family); SHJ98966.1 (Amino acid ABC transporter membrane protein 1, PAAT family (TC 3.A.1.3); SHJ98994.1 (Amino acid ABC transporter membrane protein 2, PAAT family (TC 3.A.1.3); SHJ99020.1 (Amino acid ABC transporter ATP-binding protein, PAAT family (TC 3.A.1.); SHJ99046.1 (Polar amino acid transport system substrate-binding protein); SHK16560.1 (General L-amino acid transport system substrate-binding protein); SHK16728.1 (General L-amino acid transport system substrate-binding protein); SHK30431.1 (N-formylglutamate deformylase) -> Mixed, incl. Ligand-gated channel activity, and Amino acid ABC transporter, permease protein, 3-TM domain
SHI56902.1 (General L-amino acid transport system ATP-binding protein); SHI56933.1 (General L-amino acid transport system permease protein); SHI56965.1 (General L-amino acid transport system permease protein); SHI57001.1 (General L-amino acid transport system substrate-binding protein); SHI69056.1 (2-methylcitrate dehydratase PrpD); SHI69093.1 (Branched-chain amino acid aminotransferase); SHI69125.1 (Polar amino acid transport system ATP-binding protein); SHI69161.1 (Polar amino acid transport system permease protein); SHI69200.1 (Polar amino acid transport system permease protein); SHI69243.1 (Amino acid ABC transporter substrate-binding protein, PAAT family (TC ); SHI69277.1 (Transcriptional regulator, XRE family with cupin sensor); SHJ08110.1 (Amino acid ABC transporter substrate-binding protein, PAAT family (TC ); SHJ16923.1 (Amino acid ABC transporter ATP-binding protein, PAAT family (TC 3.A.1.); SHJ16954.1 (Polar amino acid transport system permease protein); SHJ16984.1 (Polar amino acid transport system permease protein); SHJ17024.1 (Amino acid ABC transporter substrate-binding protein, PAAT family (TC ); SHJ42929.1 (DNA-binding transcriptional regulator, MarR family); SHJ42951.1 (Uncharacterized conserved protein YbaA, DUF1428 family); SHJ42983.1 (Hypothetical protein); SHJ43012.1 (General L-amino acid transport system substrate-binding protein); SHJ43093.1 (Hypothetical protein); SHJ62651.1 (Polar amino acid transport system permease protein); SHJ62693.1 (Polar amino acid transport system permease protein); SHJ62733.1 (Polar amino acid transport system substrate-binding protein); SHJ78677.1 (General L-amino acid transport system substrate-binding protein); SHJ84561.1 (ABC-type amino acid transport substrate-binding protein); SHJ98966.1 (Amino acid ABC transporter membrane protein 1, PAAT family (TC 3.A.1.3); SHJ98994.1 (Amino acid ABC transporter membrane protein 2, PAAT family (TC 3.A.1.3); SHJ99020.1 (Amino acid ABC transporter ATP-binding protein, PAAT family (TC 3.A.1.); SHJ99046.1 (Polar amino acid transport system substrate-binding protein); SHK16560.1 (General L-amino acid transport system substrate-binding protein); SHK16728.1 (General L-amino acid transport system substrate-binding protein) -> Ligand-gated channel activity, and Amino acid ABC transporter, permease protein, 3-TM domain
SHI56902.1 (General L-amino acid transport system ATP-binding protein); SHI56933.1 (General L-amino acid transport system permease protein); SHI56965.1 (General L-amino acid transport system permease protein); SHI57001.1 (General L-amino acid transport system substrate-binding protein); SHI69056.1 (2-methylcitrate dehydratase PrpD); SHI69093.1 (Branched-chain amino acid aminotransferase); SHI69125.1 (Polar amino acid transport system ATP-binding protein); SHI69161.1 (Polar amino acid transport system permease protein); SHI69200.1 (Polar amino acid transport system permease protein); SHI69243.1 (Amino acid ABC transporter substrate-binding protein, PAAT family (TC ); SHI69277.1 (Transcriptional regulator, XRE family with cupin sensor); SHJ08110.1 (Amino acid ABC transporter substrate-binding protein, PAAT family (TC ); SHJ16923.1 (Amino acid ABC transporter ATP-binding protein, PAAT family (TC 3.A.1.); SHJ16954.1 (Polar amino acid transport system permease protein); SHJ16984.1 (Polar amino acid transport system permease protein); SHJ17024.1 (Amino acid ABC transporter substrate-binding protein, PAAT family (TC ); SHJ62651.1 (Polar amino acid transport system permease protein); SHJ62693.1 (Polar amino acid transport system permease protein); SHJ62733.1 (Polar amino acid transport system substrate-binding protein); SHJ78677.1 (General L-amino acid transport system substrate-binding protein); SHJ84561.1 (ABC-type amino acid transport substrate-binding protein); SHJ98966.1 (Amino acid ABC transporter membrane protein 1, PAAT family (TC 3.A.1.3); SHJ98994.1 (Amino acid ABC transporter membrane protein 2, PAAT family (TC 3.A.1.3); SHJ99020.1 (Amino acid ABC transporter ATP-binding protein, PAAT family (TC 3.A.1.); SHJ99046.1 (Polar amino acid transport system substrate-binding protein); SHK16560.1 (General L-amino acid transport system substrate-binding protein); SHK16728.1 (General L-amino acid transport system substrate-binding protein) -> Amino acid ABC transporter, permease protein, 3-TM domain, and Ligand-gated channel activity
SHI56902.1 (General L-amino acid transport system ATP-binding protein); SHI56933.1 (General L-amino acid transport system permease protein); SHI56965.1 (General L-amino acid transport system permease protein); SHI57001.1 (General L-amino acid transport system substrate-binding protein); SHJ08110.1 (Amino acid ABC transporter substrate-binding protein, PAAT family (TC ); SHJ16923.1 (Amino acid ABC transporter ATP-binding protein, PAAT family (TC 3.A.1.); SHJ16954.1 (Polar amino acid transport system permease protein); SHJ16984.1 (Polar amino acid transport system permease protein); SHJ17024.1 (Amino acid ABC transporter substrate-binding protein, PAAT family (TC ); SHJ62651.1 (Polar amino acid transport system permease protein); SHJ62693.1 (Polar amino acid transport system permease protein); SHJ62733.1 (Polar amino acid transport system substrate-binding protein); SHJ78677.1 (General L-amino acid transport system substrate-binding protein); SHJ84561.1 (ABC-type amino acid transport substrate-binding protein); SHJ98966.1 (Amino acid ABC transporter membrane protein 1, PAAT family (TC 3.A.1.3); SHJ98994.1 (Amino acid ABC transporter membrane protein 2, PAAT family (TC 3.A.1.3); SHJ99020.1 (Amino acid ABC transporter ATP-binding protein, PAAT family (TC 3.A.1.); SHJ99046.1 (Polar amino acid transport system substrate-binding protein); SHK16560.1 (General L-amino acid transport system substrate-binding protein); SHK16728.1 (General L-amino acid transport system substrate-binding protein) -> Ligand-gated channel activity, and Amino acid ABC transporter, permease protein, 3-TM domain
SHJ16923.1 (Amino acid ABC transporter ATP-binding protein, PAAT family (TC 3.A.1.); SHJ16954.1 (Polar amino acid transport system permease protein); SHJ16984.1 (Polar amino acid transport system permease protein); SHJ17024.1 (Amino acid ABC transporter substrate-binding protein, PAAT family (TC ); SHJ62651.1 (Polar amino acid transport system permease protein); SHJ62693.1 (Polar amino acid transport system permease protein); SHJ62733.1 (Polar amino acid transport system substrate-binding protein); SHJ84561.1 (ABC-type amino acid transport substrate-binding protein); SHJ98966.1 (Amino acid ABC transporter membrane protein 1, PAAT family (TC 3.A.1.3); SHJ98994.1 (Amino acid ABC transporter membrane protein 2, PAAT family (TC 3.A.1.3); SHJ99020.1 (Amino acid ABC transporter ATP-binding protein, PAAT family (TC 3.A.1.); SHJ99046.1 (Polar amino acid transport system substrate-binding protein) -> Amino acid ABC transporter, permease protein, 3-TM domain, and Ligand-gated channel activity
SHJ16923.1 (Amino acid ABC transporter ATP-binding protein, PAAT family (TC 3.A.1.); SHJ16954.1 (Polar amino acid transport system permease protein); SHJ16984.1 (Polar amino acid transport system permease protein); SHJ17024.1 (Amino acid ABC transporter substrate-binding protein, PAAT family (TC ); SHJ84561.1 (ABC-type amino acid transport substrate-binding protein) -> Amino acid ABC transporter, permease protein, 3-TM domain, and Ligand-gated channel activity
SHI56902.1 (General L-amino acid transport system ATP-binding protein); SHI56933.1 (General L-amino acid transport system permease protein); SHI56965.1 (General L-amino acid transport system permease protein); SHI57001.1 (General L-amino acid transport system substrate-binding protein); SHK16560.1 (General L-amino acid transport system substrate-binding protein); SHK16728.1 (General L-amino acid transport system substrate-binding protein) -> Ligand-gated channel activity, and ABC-type amino acid transport system, ATPase component, HisP-type
SHI69056.1 (2-methylcitrate dehydratase PrpD); SHI69093.1 (Branched-chain amino acid aminotransferase); SHI69125.1 (Polar amino acid transport system ATP-binding protein); SHI69161.1 (Polar amino acid transport system permease protein); SHI69200.1 (Polar amino acid transport system permease protein); SHI69243.1 (Amino acid ABC transporter substrate-binding protein, PAAT family (TC ) -> Mixed, incl. Amino acid ABC transporter, permease protein, 3-TM domain, and ABC-type amino acid transport system, ATPase component, HisP-type
SHJ42929.1 (DNA-binding transcriptional regulator, MarR family); SHJ42951.1 (Uncharacterized conserved protein YbaA, DUF1428 family); SHJ42983.1 (Hypothetical protein); SHJ43012.1 (General L-amino acid transport system substrate-binding protein); SHJ43093.1 (Hypothetical protein) -> Mixed, incl. L-methylmalonyl-CoA metabolic process, and Ligand-gated channel activity
SHI69338.1 (Formimidoylglutamate deiminase); SHJ09845.1 (Hypothetical protein); SHJ17051.1 (Isopenicillin N synthase); SHJ17086.1 (GntR family transcriptional regulator, histidine utilization repressor); hutU (Urocanate hydratase); hutH (Histidine ammonia-lyase); hutI (Imidazolonepropionase); SHJ17212.1 (Peptide/nickel transport system substrate-binding protein); SHJ88991.1 (DNA-binding transcriptional regulator, GntR family); SHK30431.1 (N-formylglutamate deformylase) -> Histidine catabolic process, and UbiC transcription regulator-associated
SHJ17051.1 (Isopenicillin N synthase); SHJ17086.1 (GntR family transcriptional regulator, histidine utilization repressor); hutU (Urocanate hydratase); hutH (Histidine ammonia-lyase); hutI (Imidazolonepropionase) -> Histidine metabolism, and Olefin metabolic process
SHI35064.1 (Gamma-glutamyltranspeptidase / glutathione hydrolase); SHI35100.1 (Predicted arabinose efflux permease, MFS family); SHI35139.1 (NAD(P)-dependent dehydrogenase, short-chain alcohol dehydrogenase fami); SHI37954.1 (Gamma-glutamyltranspeptidase / glutathione hydrolase); SHI42070.1 (Hypothetical protein); SHI56301.1 (Leucyl aminopeptidase); SHI91197.1 (Phenazine biosynthesis protein PhzF family); SHI91229.1 (Uncharacterized membrane protein YphA, DoxX/SURF4 family); SHI91352.1 (Gamma-glutamyltranspeptidase / glutathione hydrolase); SHI91406.1 (Peptide/nickel transport system substrate-binding protein); SHI91439.1 (Hypothetical protein); SHI99399.1 (Di-or tripeptidase); pepA (Leucyl aminopeptidase); SHJ07030.1 (Leucyl aminopeptidase); SHJ39737.1 (Tripartite-type tricarboxylate transporter, receptor component TctC); SHJ39769.1 (Hypothetical protein); SHJ39800.1 (Peptide/nickel transport system substrate-binding protein); SHJ39831.1 (Gamma-glutamyltranspeptidase / glutathione hydrolase); SHJ39859.1 (Acetylornithine deacetylase/Succinyl-diaminopimelate desuccinylase); SHJ39887.1 (Helix-turn-helix domain-containing protein); SHJ39915.1 (Transcriptional regulator, IclR family); SHJ39937.1 (Crotonobetainyl-CoA:carnitine CoA-transferase CaiB); SHJ39973.1 (Predicted metal-dependent enzyme of the double-stranded beta helix sup); SHJ40030.1 (Tripartite-type tricarboxylate transporter, receptor component TctC); SHJ40098.1 (Tripartite-type tricarboxylate transporter, receptor component TctC); SHJ40167.1 (Biotin/methionine sulfoxide reductase); SHJ45201.1 (Hypothetical protein); SHJ45226.1 (CreA protein); SHJ45251.1 (Gamma-glutamyltranspeptidase / glutathione hydrolase); SHJ93225.1 (Gamma-glutamyltranspeptidase / glutathione hydrolase) -> Mixed, incl. Peptide catabolic process, and Cytosol aminopeptidase family, catalytic domain
SHI35064.1 (Gamma-glutamyltranspeptidase / glutathione hydrolase); SHI35100.1 (Predicted arabinose efflux permease, MFS family); SHI35139.1 (NAD(P)-dependent dehydrogenase, short-chain alcohol dehydrogenase fami); SHI37954.1 (Gamma-glutamyltranspeptidase / glutathione hydrolase); SHI42070.1 (Hypothetical protein); SHI56301.1 (Leucyl aminopeptidase); SHI91197.1 (Phenazine biosynthesis protein PhzF family); SHI91229.1 (Uncharacterized membrane protein YphA, DoxX/SURF4 family); SHI91352.1 (Gamma-glutamyltranspeptidase / glutathione hydrolase); SHI91406.1 (Peptide/nickel transport system substrate-binding protein); SHI91439.1 (Hypothetical protein); SHI99399.1 (Di-or tripeptidase); pepA (Leucyl aminopeptidase); SHJ07030.1 (Leucyl aminopeptidase); SHJ39831.1 (Gamma-glutamyltranspeptidase / glutathione hydrolase); SHJ45201.1 (Hypothetical protein); SHJ45226.1 (CreA protein); SHJ45251.1 (Gamma-glutamyltranspeptidase / glutathione hydrolase); SHJ93225.1 (Gamma-glutamyltranspeptidase / glutathione hydrolase) -> Mixed, incl. Peptide catabolic process, and Cytosol aminopeptidase family, catalytic domain
SHI37954.1 (Gamma-glutamyltranspeptidase / glutathione hydrolase); SHI42070.1 (Hypothetical protein); SHI56301.1 (Leucyl aminopeptidase); SHI99399.1 (Di-or tripeptidase); pepA (Leucyl aminopeptidase); SHJ07030.1 (Leucyl aminopeptidase); SHJ39831.1 (Gamma-glutamyltranspeptidase / glutathione hydrolase); SHJ45201.1 (Hypothetical protein); SHJ45226.1 (CreA protein); SHJ45251.1 (Gamma-glutamyltranspeptidase / glutathione hydrolase); SHJ93225.1 (Gamma-glutamyltranspeptidase / glutathione hydrolase) -> Cytosol aminopeptidase family, catalytic domain, and Peptide catabolic process
SHI37954.1 (Gamma-glutamyltranspeptidase / glutathione hydrolase); SHI56301.1 (Leucyl aminopeptidase); pepA (Leucyl aminopeptidase); SHJ07030.1 (Leucyl aminopeptidase); SHJ39831.1 (Gamma-glutamyltranspeptidase / glutathione hydrolase); SHJ93225.1 (Gamma-glutamyltranspeptidase / glutathione hydrolase) -> Cytosol aminopeptidase family, catalytic domain, and Omega peptidase activity
dadA (D-amino-acid dehydrogenase); SHK45267.1 (Alkyl hydroperoxide reductase subunit AhpC (peroxiredoxin)); SHK45299.1 (Cysteine synthase A); SHK45332.1 (Serine O-acetyltransferase); SHK45358.1 (DNA-binding beta-propeller fold protein YncE) -> Cysteine biosynthetic process from serine, and Peroxiredoxin, C-terminal
SHI91197.1 (Phenazine biosynthesis protein PhzF family); SHI91229.1 (Uncharacterized membrane protein YphA, DoxX/SURF4 family); SHI91352.1 (Gamma-glutamyltranspeptidase / glutathione hydrolase); SHI91406.1 (Peptide/nickel transport system substrate-binding protein); SHI91439.1 (Hypothetical protein) -> Mixed, incl. Phenazine biosynthesis PhzF protein, and DoxX
SHJ39737.1 (Tripartite-type tricarboxylate transporter, receptor component TctC); SHJ39769.1 (Hypothetical protein); SHJ39800.1 (Peptide/nickel transport system substrate-binding protein); SHJ39859.1 (Acetylornithine deacetylase/Succinyl-diaminopimelate desuccinylase); SHJ39887.1 (Helix-turn-helix domain-containing protein); SHJ39915.1 (Transcriptional regulator, IclR family); SHJ39937.1 (Crotonobetainyl-CoA:carnitine CoA-transferase CaiB); SHJ39973.1 (Predicted metal-dependent enzyme of the double-stranded beta helix sup); SHJ40030.1 (Tripartite-type tricarboxylate transporter, receptor component TctC); SHJ40098.1 (Tripartite-type tricarboxylate transporter, receptor component TctC); SHJ40167.1 (Biotin/methionine sulfoxide reductase) -> Mostly uncharacterized, incl. Ferrous iron binding, and Molybdopterin oxidoreductase, prokaryotic, conserved site
SHJ39915.1 (Transcriptional regulator, IclR family); SHJ39937.1 (Crotonobetainyl-CoA:carnitine CoA-transferase CaiB); SHJ39973.1 (Predicted metal-dependent enzyme of the double-stranded beta helix sup); SHJ40030.1 (Tripartite-type tricarboxylate transporter, receptor component TctC); SHJ40098.1 (Tripartite-type tricarboxylate transporter, receptor component TctC); SHJ40167.1 (Biotin/methionine sulfoxide reductase) -> Mixed, incl. Ferrous iron binding, and Molybdopterin oxidoreductase, prokaryotic, conserved site
SHJ39737.1 (Tripartite-type tricarboxylate transporter, receptor component TctC); SHJ39769.1 (Hypothetical protein); SHJ39800.1 (Peptide/nickel transport system substrate-binding protein); SHJ39859.1 (Acetylornithine deacetylase/Succinyl-diaminopimelate desuccinylase); SHJ39887.1 (Helix-turn-helix domain-containing protein) -> Mixed, incl. Helix_turn_helix, arabinose operon control protein, and Domain present in phytochromes and cGMP-specific phosphodiesterases.
SHI36284.1 (Putative spermidine/putrescine transport system substrate-binding prot); potA (Putative spermidine/putrescine transport system ATP-binding protein); SHI36369.1 (Putative spermidine/putrescine transport system permease protein); SHI36399.1 (Putative spermidine/putrescine transport system permease protein); SHI71979.1 (Sulfate transport system ATP-binding protein); SHI72009.1 (Sulfate transport system permease protein); SHI72040.1 (Sulfate transport system permease protein); SHI72072.1 (Sulfate transport system substrate-binding protein); SHI80681.1 (Gamma-glutamyltranspeptidase / glutathione hydrolase); SHI80711.1 (Putative spermidine/putrescine transport system permease protein); SHI80738.1 (Putative spermidine/putrescine transport system permease protein); potA-2 (Putative spermidine/putrescine transport system ATP-binding protein); SHI80798.1 (Ribulose-5-phosphate 4-epimerase/Fuculose-1-phosphate aldolase); SHI80855.1 (Putative spermidine/putrescine transport system substrate-binding prot); SHI80884.1 (Glycine/D-amino acid oxidase); SHI80914.1 (Hypothetical protein); cysC (Bifunctional enzyme CysN/CysC); cysD (Sulfate adenylyltransferase subunit 2); SHI88766.1 (iron(III) transport system substrate-binding protein); SHI88799.1 (iron(III) transport system permease protein); fbpC (iron(III) transport system ATP-binding protein); potA-3 (Mannopine transport system ATP-binding protein); SHJ01640.1 (Mannopine transport system permease protein); SHJ01672.1 (Mannopine transport system permease protein); SHJ01744.1 (Mannopine transport system substrate-binding protein); SHJ05740.1 (Molybdate transport system permease protein); SHJ05765.1 (Putative spermidine/putrescine transport system permease protein); SHJ05794.1 (Putative spermidine/putrescine transport system substrate-binding prot); SHJ05829.1 (Putative spermidine/putrescine transport system ATP-binding protein); SHJ14030.1 (iron(III) transport system ATP-binding protein); SHJ14058.1 (iron(III) transport system permease protein); SHJ14086.1 (ABC-type Fe3+ transport system, substrate-binding protein); SHJ17303.1 (Putative spermidine/putrescine transport system ATP-binding protein); SHJ17329.1 (Putative spermidine/putrescine transport system permease protein); SHJ17365.1 (Putative spermidine/putrescine transport system permease protein); SHJ17399.1 (Putative spermidine/putrescine transport system substrate-binding prot); SHJ17430.1 (Zn-dependent dipeptidase, dipeptidase homolog); SHJ17461.1 (Hypothetical protein); SHJ17494.1 (Hypothetical protein); SHJ17731.1 (Putative spermidine/putrescine transport system permease protein); SHJ17757.1 (Putative spermidine/putrescine transport system substrate-binding prot); SHJ17787.1 (Putative spermidine/putrescine transport system ATP-binding protein); SHJ17816.1 (Putative spermidine/putrescine transport system permease protein); SHJ22098.1 (Enamine deaminase RidA, house cleaning of reactive enamine intermediat); SHJ22135.1 (Sarcosine oxidase subunit beta); SHJ22170.1 (Hypothetical protein); SHJ22203.1 (Thioredoxin reductase); SHJ22270.1 (Glycine/D-amino acid oxidase); SHJ22305.1 (Putative spermidine/putrescine transport system permease protein); SHJ22334.1 (Putative spermidine/putrescine transport system permease protein); SHJ22361.1 (Putative spermidine/putrescine transport system ATP-binding protein); SHJ22399.1 (Putative spermidine/putrescine transport system substrate-binding prot); SHJ57776.1 (Putrescine transport system permease protein); SHJ57808.1 (Putrescine transport system permease protein); SHJ57879.1 (Putrescine transport system substrate-binding protein); SHJ64429.1 (iron(III) transport system substrate-binding protein) -> Mixed, incl. ABC-type transporter activity, and Polyamine binding
